Beta-alanine biosynthesis in Papaver somniferum

Class: Amino-acid biosynthesis. Proteins placed by automatic annotation (unreviewed entries).

Other members. Genes: C5167_003191 (A0A4Y7L2X8), C5167_046263 (A0A4Y7LEV6)
